Target: Arpc3
Organism: Rattus norvegicus (translated from human by orthology)
Identifier: A0A8I5ZU90

Regulation collected from pathway and interaction resources:
1. Was activates Arpc3 [BioGRID, HINT, Lit-BM-17, SPIKE, Wang; PMID 12769847, 9889097, 23148219, 17145710]
2. A6IE88 activates Arpc3 [HuRI, IntAct, Wang; PMID 25416956, 32296183]
3. Wasf2 activates Arpc3 [HPRD, Wang; PMID 11146629]
4. Signalling regulators without a cited paper, each activates Arpc3: A0A0G2K514, A6IBT1, A6K1D0, Abi1, Arf1, Arhgap10, Cyfip2, Nckap1, Wasf1 [Wang]
5. Creb1 (Cyclic AMP-responsive element-binding protein 1) represses transcription of Arpc3 [TFactS; PMID 14973073]
6. Binding partners, no direction known: A0A0G2K9I8 [HPRD, SPIKE; PMID 16169070, 16713569]; A0A8I5Y5E8 [HINT, HPRD, HuRI, IntAct, Lit-BM-17, Wang; PMID 11162547, 23148219, 33961781, 35271311, 32296183]; A0A8I6AP81 [HINT, Wang; PMID 23148219, 26655834, 33961781, 35271311]; A6K0Q4 [HuRI, IntAct; PMID 25416956, 32296183]; Actr2 [HINT, Wang; PMID 26496610, 33961781, 35271311, 38267598]; Actr3 [HINT, HPRD, Wang; PMID 11721045, 11741539, 32548263, 32661131, 33961781, 35271311, 38267598]; Actr3b [HINT, IntAct, SPIKE; PMID 17353931, 33961781, 35271311, 17145710]; Arap1 [HPRD, SPIKE; PMID 16169070]; Arpc1a [HINT, Wang; PMID 26655834, 33961781, 35271311]; Arpc1b [HINT, IntAct, Wang; PMID 20404198, 26655834, 33961781, 35271311]; Arpc2 [BioGRID, HINT, Wang; PMID 38367669, 9230079, 23148219, 33961781, 35271311]; Cdkn2b [HPRD, SPIKE; PMID 16169070]; Eftud2 [HPRD, SPIKE; PMID 16169070]; Lgals4 [HPRD, SPIKE; PMID 16169070]; Lta4h [HPRD, SPIKE; PMID 16169070]; Otud5 [HPRD, SPIKE; PMID 16169070]; Prmt1 [HPRD, SPIKE; PMID 16169070, 16713569]; Thnsl2 [HPRD, SPIKE; PMID 16169070]